Organism: Homo sapiens
Evidence: text mining, prediction, high-throughput screens or automatic expansion of pathway diagrams; not curated as such by hand

Text-mined or predicted regulation:
1. Transcription factors without a cited paper, each regulates transcription of [this gene product]: EGR1, FOS, HNF4A, TFAP2C [PAZAR, DoRothEA confidence D]; STAT2 [ReMap, DoRothEA confidence D]

Target: STARD5
Identifier: Q9NSY2
Protein name: StAR-related lipid transfer protein 5